MapMan bin: Redox homeostasis > ascorbate-based redox regulation > ascorbate metabolism > L-galactose biosynthesis pathway
Species: Marchantia polymorpha
Database: MapMan bin assignment (PLAZA 5.0)
Identifier: 10.5.6.1
Parent bin: Redox homeostasis > ascorbate-based redox regulation > ascorbate metabolism
Child terms with annotated genes: Redox homeostasis > ascorbate-based redox regulation > ascorbate metabolism > L-galactose biosynthesis pathway > phosphomannose isomerase (PMI) (1); Redox homeostasis > ascorbate-based redox regulation > ascorbate metabolism > L-galactose biosynthesis pathway > phosphomannomutase (PMM) (1); Redox homeostasis > ascorbate-based redox regulation > ascorbate metabolism > L-galactose biosynthesis pathway > GDP-D-mannose pyrophosphorylase (VTC1) (1); Redox homeostasis > ascorbate-based redox regulation > ascorbate metabolism > L-galactose biosynthesis pathway > GDP-D-mannose-epimerase (GME) (1); Redox homeostasis > ascorbate-based redox regulation > ascorbate metabolism > L-galactose biosynthesis pathway > GDP-L-galactose phosphorylase (VTC2/5) (1); Redox homeostasis > ascorbate-based redox regulation > ascorbate metabolism > L-galactose biosynthesis pathway > L-galactose-1-phosphate phosphatase (VTC4) (1); Redox homeostasis > ascorbate-based redox regulation > ascorbate metabolism > L-galactose biosynthesis pathway > L-galactose dehydrogenase (GalDH) (1); Redox homeostasis > ascorbate-based redox regulation > ascorbate metabolism > L-galactose biosynthesis pathway > L-galactono-1,4-lactone dehydrogenase (GLDH) (1)

Redox homeostasis > ascorbate-based redox regulation > ascorbate metabolism > L-galactose biosynthesis pathway > phosphomannose isomerase (PMI) (1):
Mapoly0082s0088

Redox homeostasis > ascorbate-based redox regulation > ascorbate metabolism > L-galactose biosynthesis pathway > phosphomannomutase (PMM) (1):
Mapoly0004s0121

Redox homeostasis > ascorbate-based redox regulation > ascorbate metabolism > L-galactose biosynthesis pathway > GDP-D-mannose pyrophosphorylase (VTC1) (1):
- Mapoly0034s0043

Redox homeostasis > ascorbate-based redox regulation > ascorbate metabolism > L-galactose biosynthesis pathway > GDP-D-mannose-epimerase (GME) (1):
- Mapoly0101s0064

Redox homeostasis > ascorbate-based redox regulation > ascorbate metabolism > L-galactose biosynthesis pathway > GDP-L-galactose phosphorylase (VTC2/5) (1):
- Mapoly0036s0021

Redox homeostasis > ascorbate-based redox regulation > ascorbate metabolism > L-galactose biosynthesis pathway > L-galactose-1-phosphate phosphatase (VTC4) (1):
- Mapoly0002s0010

Redox homeostasis > ascorbate-based redox regulation > ascorbate metabolism > L-galactose biosynthesis pathway > L-galactose dehydrogenase (GalDH) (1):
Mapoly0002s0285

Redox homeostasis > ascorbate-based redox regulation > ascorbate metabolism > L-galactose biosynthesis pathway > L-galactono-1,4-lactone dehydrogenase (GLDH) (1):
- Mapoly0077s0021
